Organism: Syntrophus gentianae. Proteins placed by automatic annotation (unreviewed entries).

Sub-pathway: ADP-L-glycero-beta-D-manno-heptose from D-glycero-beta-D-manno-heptose 7-phosphate
Step 4 of 4: ADP-glyceromanno-heptose 6-epimerase (EC 5.1.3.20). Genes: hldD (SAMN04489760_10438, A0A1H7VKP6)
  ADP-D-glycero-beta-D-manno-heptose = ADP-L-glycero-beta-D-manno-heptose [RHEA:17577]

Pathway: ADP-L-glycero-beta-D-manno-heptose biosynthesis (nucleotide-sugar biosynthesis) in Syntrophus gentianae.
